Pathway: Phenylalanine, tyrosine and tryptophan biosynthesis - Methanoplanus endosymbiosus
KEGG pathway mend00400
Organism: Methanoplanus endosymbiosus (Prokaryotes > Archaea > Methanobacteriota > Methanoplanus)
Derived from the reference map by orthology, which does not show that the pathway is active here.
Class: Metabolism > Amino acid metabolism

Reactions:
* 5-O-(1-Carboxyvinyl)-3-phosphoshikimate => Chorismate. 5-O-(1-Carboxyvinyl)-3-phosphoshikimate <=> Chorismate + Orthophosphate (R01714, EC 4.2.3.5). Catalysed by chorismate synthase: L6E24_08095.
* Chorismate => Anthranilate. Chorismate + Ammonia <=> Anthranilate + Pyruvate + H2O (R00985, EC 4.1.3.27). Catalysed by anthranilate synthase component I: L6E24_00175; anthranilate synthase component II: L6E24_00170.
* Chorismate => Anthranilate. Chorismate + L-Glutamine <=> Anthranilate + Pyruvate + L-Glutamate (R00986, EC 4.1.3.27). Catalysed by anthranilate synthase component I: L6E24_00175; anthranilate synthase component II: L6E24_00170.
* Anthranilate <=> N-(5-Phospho-D-ribosyl)anthranilate. N-(5-Phospho-D-ribosyl)anthranilate + Diphosphate <=> Anthranilate + 5-Phospho-alpha-D-ribose 1-diphosphate (R01073, EC 2.4.2.18). Catalysed by anthranilate phosphoribosyltransferase: trpD (L6E24_00165).
* Indoleglycerol phosphate <=> L-Tryptophan. L-Serine + Indoleglycerol phosphate <=> L-Tryptophan + D-Glyceraldehyde 3-phosphate + H2O (R02722, EC 4.2.1.20). Catalysed by tryptophan synthase beta chain: trpB (L6E24_00150); tryptophan synthase beta chain: L6E24_06675.
* Chorismate <=> Prephenate (R01715, EC 5.4.99.5). Catalysed by chorismate mutase: L6E24_08795.
* Phenylpyruvate <=> L-Phenylalanine. L-Phenylalanine + 2-Oxoglutarate <=> Phenylpyruvate + L-Glutamate (R00694, EC 2.6.1.1). Catalysed by aspartate aminotransferase: L6E24_06610, L6E24_12565.
* 3-(4-Hydroxyphenyl)pyruvate <=> L-Tyrosine. L-Tyrosine + 2-Oxoglutarate <=> 3-(4-Hydroxyphenyl)pyruvate + L-Glutamate (R00734, EC 2.6.1.1). Catalysed by aspartate aminotransferase: L6E24_06610, L6E24_12565.
* Indoleglycerol phosphate <=> Indole. Indoleglycerol phosphate <=> Indole + D-Glyceraldehyde 3-phosphate (R02340, EC 4.2.1.20). Catalysed by tryptophan synthase beta chain: trpB; tryptophan synthase beta chain: L6E24_06675.
* Indole => L-Tryptophan. L-Serine + Indole <=> L-Tryptophan + H2O (R00674, EC 4.2.1.20). Catalysed by tryptophan synthase beta chain: trpB; tryptophan synthase beta chain: L6E24_06675.
* D-Fructose 1,6-bisphosphate => 6-Deoxy-5-ketofructose 1-phosphate. Methylglyoxal + D-Fructose 1,6-bisphosphate <=> D-Glyceraldehyde 3-phosphate + 6-Deoxy-5-ketofructose 1-phosphate (R10049, EC 2.2.1.11). Catalysed by fructose-bisphosphate aldolase / 6-deoxy-5-ketofructose 1-phosphate synthase: L6E24_12595.
* 6-Deoxy-5-ketofructose 1-phosphate + L-Aspartate 4-semialdehyde => 2-Amino-3,7-dideoxy-D-threo-hept-6-ulosonic acid. L-Aspartate 4-semialdehyde + 6-Deoxy-5-ketofructose 1-phosphate <=> 2-Amino-3,7-dideoxy-D-threo-hept-6-ulosonic acid + Hydroxypyruvaldehyde phosphate (R08568, EC 2.2.1.10). Catalysed by fructose-bisphosphate aldolase / 2-amino-3,7-dideoxy-D-threo-hept-6-ulosonate synthase: L6E24_08060, L6E24_08065.
* 2-Amino-3,7-dideoxy-D-threo-hept-6-ulosonic acid => 3-Dehydroquinate. 2-Amino-3,7-dideoxy-D-threo-hept-6-ulosonic acid + H2O + NAD+ <=> 3-Dehydroquinate + Ammonia + NADH + H+ (R08569, EC 1.4.1.24). Catalysed by 3-dehydroquinate synthase II: L6E24_08070.
* D-Fructose 1-phosphate => 6-Deoxy-5-ketofructose 1-phosphate. Methylglyoxal + D-Fructose 1-phosphate <=> D-Glyceraldehyde + 6-Deoxy-5-ketofructose 1-phosphate (R10050, EC 2.2.1.11). Catalysed by fructose-bisphosphate aldolase / 6-deoxy-5-ketofructose 1-phosphate synthase: L6E24_12595.
